A KEGG organism pathway
Organism: Streptomyces kanamyceticus (Prokaryotes > Bacteria > Actinomycetota > Streptomyces)
Genes are placed on KEGG's reference pathway by orthology. The organism may not use every step.

Reactions
Demethylphosphinothricin => N-Acetyldemethylphosphinothricin. Demethylphosphinothricin + Acetyl-CoA <=> N-Acetyldemethylphosphinothricin + CoA (R08871, EC 2.3.1.183). Catalysed by phosphinothricin acetyltransferase: CP970_01750, CP970_25190.
L-Phosphinothricin => N-Acetylphosphinothricin. Acetyl-CoA + L-Phosphinothricin <=> CoA + N-Acetylphosphinothricin (R08938, EC 2.3.1.183). Catalysed by phosphinothricin acetyltransferase: CP970_01750, CP970_25190.
N-Monomethyl-2-aminoethylphosphonate => Phosphonoacetaldehyde. N-Monomethyl-2-aminoethylphosphonate + Oxygen + H2O <=> Phosphonoacetaldehyde + Methylamine + Hydrogen peroxide (R13384, EC 1.5.3.27). Catalysed by 2-(methylaminoethyl)phosphonate oxidase: CP970_27515.
2-Aminoethylphosphonate => Phosphonoacetaldehyde. 2-Aminoethylphosphonate + Oxygen + H2O <=> Phosphonoacetaldehyde + Ammonia + Hydrogen peroxide (R13389, EC 1.5.3.27). Catalysed by 2-(methylaminoethyl)phosphonate oxidase: CP970_27515.

The pathway described above: Phosphonate and phosphinate metabolism - Streptomyces kanamyceticus
KEGG pathway ska00440
Class: Metabolism > Metabolism of other amino acids
